Valine, leucine, and isoleucine metabolism in Maribacter arcticus DSM 23546
Subsystem of EMBL GEMs Maribacter arcticus DSM 23546, a genome-scale metabolic model of Maribacter arcticus DSM 23546. It holds 17 reactions and 18 genes.
The model file names no subsystems; reactions are grouped by the subsystem or pathway that their identifiers have in BiGG, VMH, KEGG or MetaCyc, so a group may be only a fragment of its pathway.

1. 3-hydroxyisobutyryl-CoA hydrolase, EC 3.1.2.4
   H2O + (S)-3-Hydroxyisobutyryl-CoA => CoA + H+ + 3-Hydroxy-2-methylpropanoate  (cytosol)

2. Acetolactate synthase, EC 2.2.1.6
   H+ + 2 Pyruvate => (S)-2-Acetolactate + CO2  (cytosol)
   Genes: WP_079513182.1 and WP_079513184.1

3. Ketol-acid reductoisomerase (2,3-dihydroxy-3-methylbutanoate), EC 1.1.1.86
   (R)-2,3-Dihydroxy-3-methylbutanoate + NADP+ <=> (S)-2-Acetolactate + H+ + NADPH  (cytosol)
   Genes: WP_079513181.1

4. Acyl CoA dehydrogenase  isobutyryl CoA, EC 1.3.99.2
   O2 + 2 Isobutyryl-CoA => 2 H2O + 2 2-Methylprop-2-enoyl-CoA  (cytosol)
   Genes: WP_079513756.1

5. Dihydroxy-acid dehydratase (2,3-dihydroxy-3-methylbutanoate), EC 4.2.1.9
   (R)-2,3-Dihydroxy-3-methylbutanoate => 3-Methyl-2-oxobutanoate + H2O  (cytosol)
   Genes: WP_079511437.1 or WP_079512768.1 or WP_079513185.1

6. 2-isopropylmalate synthase, EC 2.3.3.13
   3-Methyl-2-oxobutanoate + Acetyl-CoA + H2O => 3-Carboxy-3-hydroxy-4-methylpentanoate + CoA + H+  (cytosol)
   Genes: WP_079513173.1 or WP_079513539.1

7. 2-isopropylmalate hydratase, EC 4.2.1.33
   2-Isopropylmaleate + H2O <=> 3-Carboxy-3-hydroxy-4-methylpentanoate  (cytosol)
   Genes: WP_079513171.1 or (WP_079513171.1 and WP_079513172.1)

8. Valine transaminase, EC 2.6.1.6
   2-Oxoglutarate + L-Valine <=> 3-Methyl-2-oxobutanoate + L-Glutamate  (cytosol)
   Genes: WP_079510796.1 or WP_079513147.1

9. Isoleucine transaminase, EC 2.6.1.42
   2-Oxoglutarate + L-Isoleucine <=> (S)-3-Methyl-2-oxopentanoate + L-Glutamate  (cytosol)
   Genes: WP_079510796.1 or WP_079513147.1

10. Leucine transaminase, EC 2.6.1.67
   2-Oxoglutarate + L-Leucine <=> 4-Methyl-2-oxopentanoate + L-Glutamate  (cytosol)
   Genes: WP_079510796.1 or WP_079513147.1

11. 3-isopropylmalate dehydrogenase, EC 1.1.1.85
   3-Carboxy-2-hydroxy-4-methylpentanoate + NAD+ => 3-Carboxy-4-methyl-2-oxopentanoate + H+ + NADH  (cytosol)
   Genes: WP_079513174.1 or WP_079513540.1

12. 2-Oxo-4-methyl-3-carboxypentanoate decarboxylation, EC 1.1.1.85
   3-Carboxy-4-methyl-2-oxopentanoate + H+ => 4-Methyl-2-oxopentanoate + CO2  (cytosol)
   Genes: none (spontaneous)

13. 3-isopropylmalate dehydratase, EC 4.2.1.33
   3-Carboxy-2-hydroxy-4-methylpentanoate <=> 2-Isopropylmaleate + H2O  (cytosol)
   Genes: WP_079513171.1 or (WP_079513171.1 and WP_079513172.1)

14. L-threonine deaminase, EC 4.3.1.19
   L-Threonine => 2-Oxobutanoate + Ammonium  (cytosol)
   Genes: WP_079511252.1 or WP_079512257.1 or WP_079513180.1

15. 2-aceto-2-hydroxybutanoate synthase, EC 2.2.1.6
   2-Oxobutanoate + H+ + Pyruvate => (S)-2-Aceto-2-hydroxybutanoate + CO2  (cytosol)
   Genes: WP_079513182.1 and WP_079513184.1

16. Ketol-acid reductoisomerase (2-Acetolactate), EC 1.1.1.86
   (S)-2-Aceto-2-hydroxybutanoate + H+ + NADPH <=> (R)-2,3-Dihydroxy-3-methylpentanoate + NADP+  (cytosol)
   Genes: WP_079513181.1

17. Dihydroxy-acid dehydratase (2,3-dihydroxy-3-methylpentanoate), EC 4.2.1.9
   (R)-2,3-Dihydroxy-3-methylpentanoate => (S)-3-Methyl-2-oxopentanoate + H2O  (cytosol)
   Genes: WP_079511437.1 or WP_079512768.1 or WP_079513185.1